MapMan bin: RNA biosynthesis > transcriptional regulation > transcription factor (GRAS)
Species: Dioscorea dumetorum
Database: MapMan bin assignment (PLAZA 5.0)
Identifier: 15.5.12
Parent bin: RNA biosynthesis > transcriptional regulation

Genes assigned to this bin (67):
DDU013G0002, DDU020G0004, DDU049G0024, DDU049G0025, DDU059G0216, DDU084G0003, DDU087G0006, DDU088G0068, DDU096G0014, DDU102G0031, DDU124G0020, DDU152G0009, DDU188G0005, DDU224G0012, DDU256G0540, DDU256G0551, DDU256G0558, DDU258G0045, DDU269G0004, DDU272G0002, DDU272G0397, DDU272G0441, DDU273G0151, DDU278G0027, DDU283G0005,
DDU330G0008, DDU331G0008, DDU384G0011, DDU394G0001, DDU394G0002, DDU405G0009, DDU469G0384, DDU477G0131, DDU482G0086, DDU486G0088, DDU509G0257, DDU518G0045, DDU521G0387, DDU524G0228, DDU524G0390, DDU526G0099, DDU550G0874, DDU556G0117, DDU556G0397, DDU556G0630, DDU556G1347, DDU593G0010, DDU613G0405, DDU613G0671, DDU615G0019,
DDU648G0012, DDU693G0042, DDU693G0067, DDU693G0384, DDU693G0532, DDU731G0006, DDU739G0192, DDU739G0284, DDU739G0375, DDU739G0510, DDU748G0010, DDU801G0028, DDU801G0078, DDU801G0224, DDU801G0251, DDU801G0450, DDU801G0452
